Organism: Mesorhizobium sanjuanii. Proteins placed by automatic annotation (unreviewed entries).

Sub-pathway: glutathione from L-cysteine and L-glutamate
Step 2 of 2: glutathione synthase (EC 6.3.2.3). Genes: gshB (CN311_15580, A0A2A6FEW8), gshB (CN311_06835, A0A2A6FJ62)
  gamma-L-glutamyl-L-cysteine + glycine + ATP = glutathione + ADP + phosphate + H(+) [RHEA:13557]

Pathway: glutathione biosynthesis (sulfur metabolism) in Mesorhizobium sanjuanii.
